Protein biosynthesis > mRNA quality control > NMD Nonsense-Mediated Decay > SMG1C protein kinase complex
Asparagus officinalis, MapMan bin assignment (PLAZA 5.0)

Identifier: 17.3.2.2
Parent bin: Protein biosynthesis > mRNA quality control > NMD Nonsense-Mediated Decay
Child terms with annotated genes: Protein biosynthesis > mRNA quality control > NMD Nonsense-Mediated Decay > SMG1C protein kinase complex > kinase component SMG1 (1); Protein biosynthesis > mRNA quality control > NMD Nonsense-Mediated Decay > SMG1C protein kinase complex > component SMG8 (1); Protein biosynthesis > mRNA quality control > NMD Nonsense-Mediated Decay > SMG1C protein kinase complex > component SMG9 (2)

Protein biosynthesis > mRNA quality control > NMD Nonsense-Mediated Decay > SMG1C protein kinase complex > kinase component SMG1 (1):
evm.TU.AsparagusV1_06.99.V1.1

Protein biosynthesis > mRNA quality control > NMD Nonsense-Mediated Decay > SMG1C protein kinase complex > component SMG8 (1):
- evm.TU.AsparagusV1_01.667.V1.1

Protein biosynthesis > mRNA quality control > NMD Nonsense-Mediated Decay > SMG1C protein kinase complex > component SMG9 (2):
evm.TU.AsparagusV1_08.120.V1.1, evm.TU.AsparagusV1_10.586.V1.1
